One subsystem of EMBL GEMs Hyphomonas adhaerens MHS 3, a genome-scale metabolic model of Hyphomonas adhaerens MHS 3: 109 reactions and 22 genes.
The model file names no subsystems; reactions are grouped by the subsystem or pathway that their identifiers have in BiGG, VMH, KEGG or MetaCyc, so a group may be only a fragment of its pathway.

reaction | equation | compartment | EC | gene rule | PMID
2-Acyl-sn-glycero-3-phosphatidate (n-C12:0) transporter via facilitated diffusion (periplasm) | 2-dodecanoyl-sn-glycerol 3-phosphate [periplasm] → 2-dodecanoyl-sn-glycerol 3-phosphate [cytosol] | several | - | - | -
2-Acyl-sn-glycero-3-phosphatidate (n-C14:0) transporter via facilitated diffusion (periplasm) | 2-tetradecanoyl-sn-glycerol 3-phosphate [periplasm] → 2-tetradecanoyl-sn-glycerol 3-phosphate [cytosol] | several | - | - | -
2-Acyl-sn-glycero-3-phosphatidate (n-C14:1) transporter via facilitated diffusion (periplasm) | 2-tetradec-7-enoyl-sn-glycerol 3-phosphate [periplasm] → 2-tetradec-7-enoyl-sn-glycerol 3-phosphate [cytosol] | several | - | - | -
2-Acyl-sn-glycero-3-phosphatidate (n-C16:0) transporter via facilitated diffusion (periplasm) | 2-hexadecanoyl-sn-glycerol 3-phosphate [periplasm] → 2-hexadecanoyl-sn-glycerol 3-phosphate [cytosol] | several | - | - | -
2-Acyl-sn-glycero-3-phosphatidate (n-C16:1) transporter via facilitated diffusion (periplasm) | 2-hexadec-9-enoyl-sn-glycerol 3-phosphate [periplasm] → 2-hexadec-9-enoyl-sn-glycerol 3-phosphate [cytosol] | several | - | - | -
2-Acyl-sn-glycero-3-phosphatidate (n-C18:0) transporter via facilitated diffusion (periplasm) | 2-octadecanoyl-sn-glycerol 3-phosphate [periplasm] → 2-octadecanoyl-sn-glycerol 3-phosphate [cytosol] | several | - | - | -
2-Acyl-sn-glycero-3-phosphatidate (n-C18:1) transporter via facilitated diffusion (periplasm) | 2-octadec-11-enoyl-sn-glycerol 3-phosphate [periplasm] → 2-octadec-11-enoyl-sn-glycerol 3-phosphate [cytosol] | several | - | - | -
2-Acyl-sn-glycero-3-phosphoethanolamine (n-C12:0) transporter via facilitated diffusion (periplasm) | 2-Acyl-sn-glycero-3-phosphoethanolamine (n-C12:0) [periplasm] → 2-Acyl-sn-glycero-3-phosphoethanolamine (n-C12:0) [cytosol] | several | - | - | -
2-Acyl-sn-glycero-3-phosphoethanolamine (n-C14:0) transporter via facilitated diffusion (periplasm) | 2-Acyl-sn-glycero-3-phosphoethanolamine (n-C14:0) [periplasm] → 2-Acyl-sn-glycero-3-phosphoethanolamine (n-C14:0) [cytosol] | several | - | - | -
2-Acyl-sn-glycero-3-phosphoethanolamine (n-C14:1) transporter via facilitated diffusion (periplasm) | 2-Acyl-sn-glycero-3-phosphoethanolamine (n-C14:1) [periplasm] → 2-Acyl-sn-glycero-3-phosphoethanolamine (n-C14:1) [cytosol] | several | - | - | -
2-Acyl-sn-glycero-3-phosphoethanolamine (n-C16:0) transporter via facilitated diffusion (periplasm) | 2-Acyl-sn-glycero-3-phosphoethanolamine (n-C16:0) [periplasm] → 2-Acyl-sn-glycero-3-phosphoethanolamine (n-C16:0) [cytosol] | several | - | - | -
2-Acyl-sn-glycero-3-phosphoethanolamine (n-C16:1) transporter via facilitated diffusion (periplasm) | 2-Acyl-sn-glycero-3-phosphoethanolamine (n-C16:1) [periplasm] → 2-Acyl-sn-glycero-3-phosphoethanolamine (n-C16:1) [cytosol] | several | - | - | -
2-Acyl-sn-glycero-3-phosphoethanolamine (n-C18:0) transporter via facilitated diffusion (periplasm) | 2-Acyl-sn-glycero-3-phosphoethanolamine (n-C18:0) [periplasm] → 2-Acyl-sn-glycero-3-phosphoethanolamine (n-C18:0) [cytosol] | several | - | - | -
2-Acyl-sn-glycero-3-phosphoethanolamine (n-C18:1) transporter via facilitated diffusion (periplasm) | 2-Acyl-sn-glycero-3-phosphoethanolamine (n-C18:1) [periplasm] → 2-Acyl-sn-glycero-3-phosphoethanolamine (n-C18:1) [cytosol] | several | - | - | -
2-Acyl-sn-glycero-3-phosphoglycerol (n-C12:0) transporter via facilitated diffusion (periplasm) | 2-Acyl-sn-glycero-3-phosphoglycerol (n-C12:0) [periplasm] → 2-Acyl-sn-glycero-3-phosphoglycerol (n-C12:0) [cytosol] | several | - | - | -
2-Acyl-sn-glycero-3-phosphoglycerol (n-C14:0) transporter via facilitated diffusion (periplasm) | 2-Acyl-sn-glycero-3-phosphoglycerol (n-C14:0) [periplasm] → 2-Acyl-sn-glycero-3-phosphoglycerol (n-C14:0) [cytosol] | several | - | - | -
2-Acyl-sn-glycero-3-phosphoglycerol (n-C14:1) transporter via facilitated diffusion (periplasm) | 2-Acyl-sn-glycero-3-phosphoglycerol (n-C14:1) [periplasm] → 2-Acyl-sn-glycero-3-phosphoglycerol (n-C14:1) [cytosol] | several | - | - | -
2-Acyl-sn-glycero-3-phosphoglycerol (n-C16:0) transporter via facilitated diffusion (periplasm) | 2-Acyl-sn-glycero-3-phosphoglycerol (n-C16:0) [periplasm] → 2-Acyl-sn-glycero-3-phosphoglycerol (n-C16:0) [cytosol] | several | - | - | -
2-Acyl-sn-glycero-3-phosphoglycerol (n-C16:1) transporter via facilitated diffusion (periplasm) | 2-Acyl-sn-glycero-3-phosphoglycerol (n-C16:1) [periplasm] → 2-Acyl-sn-glycero-3-phosphoglycerol (n-C16:1) [cytosol] | several | - | - | -
2-Acyl-sn-glycero-3-phosphoglycerol (n-C18:0) transporter via facilitated diffusion (periplasm) | 2-Acyl-sn-glycero-3-phosphoglycerol (n-C18:0) [periplasm] → 2-Acyl-sn-glycero-3-phosphoglycerol (n-C18:0) [cytosol] | several | - | - | -
2-Acyl-sn-glycero-3-phosphoglycerol (n-C18:1) transporter via facilitated diffusion (periplasm) | 2-Acyl-sn-glycero-3-phosphoglycerol (n-C18:1) [periplasm] → 2-Acyl-sn-glycero-3-phosphoglycerol (n-C18:1) [cytosol] | several | - | - | -
3,4DHBZ1t LPAREN pp RPAREN | H+ [periplasm] + 3,4-Dihydroxybenzoate [periplasm] ⇌ H+ [cytosol] + 3,4-Dihydroxybenzoate [cytosol] | several | - | WP_051596101.1 | -
H+/Isovalerate symport (periplasm) | H+ [periplasm] + 3-Methylbutanoic acid [periplasm] → H+ [cytosol] + 3-Methylbutanoic acid [cytosol] | several | - | WP_035573029.1 | -
Na+/Isovalerate symport (periplasm) | Sodium [periplasm] + 3-Methylbutanoic acid [periplasm] → Sodium [cytosol] + 3-Methylbutanoic acid [cytosol] | several | - | WP_035573029.1 | -
3OXOADPt LPAREN pp RPAREN | H+ [periplasm] + 3-Oxoadipate [periplasm] ⇌ H+ [cytosol] + 3-Oxoadipate [cytosol] | several | - | WP_084331925.1 | -
Acetate reversible transport via proton symport (periplasm) | Acetate [periplasm] + H+ [periplasm] ⇌ Acetate [cytosol] + H+ [cytosol] | several | - | WP_035573029.1 | -
Na+/Acetate symport (periplasm) | Acetate [periplasm] + Sodium [periplasm] ⇌ Acetate [cytosol] + Sodium [cytosol] | several | - | WP_035573029.1 | -
Arsenite transporter via sodium antiport (periplasm) | Arsenite [cytosol] + Sodium [periplasm] → Sodium [cytosol] + Arsenite [periplasm] | several | - | WP_035569113.1 | -
L-aspartate transport in via proton symport (periplasm) | L-Aspartate [periplasm] + H+ [periplasm] → L-Aspartate [cytosol] + H+ [cytosol] | several | - | WP_035569752.1 or WP_035570726.1 | -
Butanol transport via proton symport (periplasm) | H+ [periplasm] + Butanol [periplasm] ⇌ H+ [cytosol] + Butanol [cytosol] | several | - | - | -
Butanesulfonate transport via ABC system (periplasm) | ATP [cytosol] + H2O [cytosol] + Butanesulfonate [periplasm] → ADP [cytosol] + Butanesulfonate [cytosol] + H+ [cytosol] + Phosphate [cytosol] | several | - | - | -
Butyrate transport via proton symport, reversible (periplasm) | Butyrate (n-C4:0) [periplasm] + H+ [periplasm] ⇌ Butyrate (n-C4:0) [cytosol] + H+ [cytosol] | several | - | WP_035573029.1 | -
Butyrate transport via sodium symport (periplasm) | Butyrate (n-C4:0) [periplasm] + Sodium [periplasm] → Butyrate (n-C4:0) [cytosol] + Sodium [cytosol] | several | - | WP_035573029.1 | -
Catechol transport via diffusion   periplasm | Catechol [periplasm] ⇌ Catechol [cytosol] | several | - | - | -
L-Cysteinylglycine (Cys-Gly) transport via ABC system (periplasm) | ATP [cytosol] + H2O [cytosol] + Cys-Gly [periplasm] → ADP [cytosol] + Cys-Gly [cytosol] + H+ [cytosol] + Phosphate [cytosol] | several | - | - | -
Choline transport via proton symport (periplasm) | Choline [periplasm] + H+ [periplasm] → Choline [cytosol] + H+ [cytosol] | several | - | WP_084332042.1 | -
CO2 transporter via diffusion (periplasm) | CO2 [periplasm] ⇌ CO2 [cytosol] | several | - | none (spontaneous) | -
D-carnitine outward transport (H+ antiport) | D-Carnitine [periplasm] + H+ [periplasm] ⇌ D-Carnitine [cytosol] + H+ [cytosol] | several | - | WP_084331925.1 | -
L-carnitine outward transport (H+ antiport) | L-Carnitine [periplasm] + H+ [periplasm] ⇌ L-Carnitine [cytosol] + H+ [cytosol] | several | - | WP_084331925.1 | -
Copper transport via ABC system (periplasm) | ATP [cytosol] + H2O [cytosol] + Cu2+ [periplasm] → ADP [cytosol] + Cu2+ [cytosol] + H+ [cytosol] + Phosphate [cytosol] | several | 3.6.3.4 | - | -
L-cysteine export via facilitated transport | L-Cysteine [cytosol] → L-Cysteine [periplasm] | several | - | WP_035568922.1 or WP_035571338.1 | -
D-alanine transport in via proton symport (periplasm) | D-Alanine [periplasm] + H+ [periplasm] → D-Alanine [cytosol] + H+ [cytosol] | several | - | - | -
Ethanol reversible transport via diffusion (periplasm) | Ethanol [periplasm] ⇌ Ethanol [cytosol] | several | - | none (spontaneous) | -
Formaldehyde transport via diffusion (periplasm) | Formaldehyde [periplasm] ⇌ Formaldehyde [cytosol] | several | - | none (spontaneous) | -
Enterochelin transport (secretion) | Enterochelin [cytosol] + H+ [periplasm] → H+ [cytosol] + Enterochelin [periplasm] | several | - | - | -
Formamide transport | Formamide [cytosol] ⇌ Formamide [periplasm] | several | - | - | -
D-galacturonate transport via proton symport, reversible (periplasm) | D-Galacturonate [periplasm] + H+ [periplasm] ⇌ D-Galacturonate [cytosol] + H+ [cytosol] | several | - | WP_035571034.1 | -
D-glucose transport in via proton symport (periplasm) | D-Glucose [periplasm] + H+ [periplasm] → D-Glucose [cytosol] + H+ [cytosol] | several | - | WP_051596321.1 | -
D-glucuronate transport via proton symport, reversible (periplasm) | D-Glucuronate [periplasm] + H+ [periplasm] ⇌ D-Glucuronate [cytosol] + H+ [cytosol] | several | - | WP_035571034.1 | -
L-glutamate transport via proton symport, reversible (periplasm) | L-Glutamate [periplasm] + H+ [periplasm] ⇌ L-Glutamate [cytosol] + H+ [cytosol] | several | - | WP_035569752.1 or WP_035570726.1 | -
Glycerol-3-phosphate : phosphate antiporter (periplasm) | Phosphate [cytosol] + Glycerol 3-phosphate [periplasm] → Glycerol 3-phosphate [cytosol] + Phosphate [periplasm] | several | - | - | -
Glycerol transport via channel (periplasm) | Glycerol [cytosol] ⇌ Glycerol [periplasm] | several | - | none (spontaneous) | -
Glutathione export via ABC system (cytoplasm to periplasm) | ATP [cytosol] + Reduced glutathione [cytosol] + H2O [cytosol] → ADP [cytosol] + H+ [cytosol] + Phosphate [cytosol] + Reduced glutathione [periplasm] | several | - | - | -
Bicarbonate transport (Na/HCO3 cotransport periplasme) | Sodium [periplasm] + Bicarbonate [periplasm] → Bicarbonate [cytosol] + Sodium [cytosol] | several | - | WP_051595999.1 | -
H2O transport via diffusion (periplasm) | H2O [periplasm] ⇌ H2O [cytosol] | several | - | none (spontaneous) | -
3-hydroxycinnamic acid transport via proton symport, reversible (periplasm) | 3-hydroxycinnamic acid [periplasm] + H+ [periplasm] ⇌ 3-hydroxycinnamic acid [cytosol] + H+ [cytosol] | several | - | WP_035570894.1 | -
Hexanoate transport via proton symport, reversible (periplasm) | H+ [periplasm] + Hexanoate (n-C6:0) [periplasm] ⇌ H+ [cytosol] + Hexanoate (n-C6:0) [cytosol] | several | - | - | -
3-(3-hydroxyphenyl)propionate transport via proton symport, reversible (periplasm) | 3-(3-hydroxy-phenyl)propionate [periplasm] + H+ [periplasm] ⇌ 3-(3-hydroxy-phenyl)propionate [cytosol] + H+ [cytosol] | several | - | WP_035570894.1 | -
KDO(2)-lipid IV A transport via ABC system (periplasm) | ATP [cytosol] + H2O [cytosol] + KDO(2)-lipid IV(A) [cytosol] → ADP [cytosol] + H+ [cytosol] + Phosphate [cytosol] + KDO(2)-lipid IV(A) [periplasm] | several | - | WP_035573793.1 or WP_084331945.1 | -
L-lysine transport out via proton antiport (cytoplasm to periplasm) | L-Lysine [cytosol] + H+ [periplasm] → H+ [cytosol] + L-Lysine [periplasm] | several | - | WP_051595938.1 | -
Methanol reversible transport via diffusion (periplasm) | Methanol [periplasm] ⇌ Methanol [cytosol] | several | - | none (spontaneous) | -
Manganese (Mn+2) transport in via proton symport (periplasm) | H+ [periplasm] + Mn2+ [periplasm] → H+ [cytosol] + Mn2+ [cytosol] | several | - | WP_035572428.1 | -
Oxalate:Formate antiporter (periplasm) | Formate [cytosol] + Oxalate [periplasm] ⇌ Oxalate [cytosol] + Formate [periplasm] | several | - | - | -
Phosphatidate transport via ABC system (n-C12:0, periplasm) | ATP [cytosol] + H2O [cytosol] + 1,2-didodecanoyl-sn-glycerol 3-phosphate [cytosol] → ADP [cytosol] + H+ [cytosol] + Phosphate [cytosol] + 1,2-didodecanoyl-sn-glycerol 3-phosphate [periplasm] | several | - | WP_035573793.1 or WP_084331945.1 | -
Phosphatidate transport via ABC system (n-C14:0, periplasm) | ATP [cytosol] + H2O [cytosol] + 1,2-ditetradecanoyl-sn-glycerol 3-phosphate [cytosol] → ADP [cytosol] + H+ [cytosol] + Phosphate [cytosol] + 1,2-ditetradecanoyl-sn-glycerol 3-phosphate [periplasm] | several | - | WP_035573793.1 or WP_084331945.1 | -
Phosphatidate transport via ABC system (n-C14:1, periplasm) | ATP [cytosol] + H2O [cytosol] + 1,2-ditetradec-7-enoyl-sn-glycerol 3-phosphate [cytosol] → ADP [cytosol] + H+ [cytosol] + Phosphate [cytosol] + 1,2-ditetradec-7-enoyl-sn-glycerol 3-phosphate [periplasm] | several | - | WP_035573793.1 or WP_084331945.1 | -
Phosphatidate transport via ABC system (n-C16:0, periplasm) | ATP [cytosol] + H2O [cytosol] + 1,2-dihexadecanoyl-sn-glycerol 3-phosphate [cytosol] → ADP [cytosol] + H+ [cytosol] + Phosphate [cytosol] + 1,2-dihexadecanoyl-sn-glycerol 3-phosphate [periplasm] | several | - | WP_035573793.1 or WP_084331945.1 | -
Phosphatidate transport via ABC system (n-C16:1, periplasm) | ATP [cytosol] + H2O [cytosol] + 1,2-dihexadec-9-enoyl-sn-glycerol 3-phosphate [cytosol] → ADP [cytosol] + H+ [cytosol] + Phosphate [cytosol] + 1,2-dihexadec-9-enoyl-sn-glycerol 3-phosphate [periplasm] | several | - | WP_035573793.1 or WP_084331945.1 | -
Phosphatidate transport via ABC system (n-C18:0, periplasm) | ATP [cytosol] + H2O [cytosol] + 1,2-dioctadecanoyl-sn-glycerol 3-phosphate [cytosol] → ADP [cytosol] + H+ [cytosol] + Phosphate [cytosol] + 1,2-dioctadecanoyl-sn-glycerol 3-phosphate [periplasm] | several | - | WP_035573793.1 or WP_084331945.1 | -
Phosphatidate transport via ABC system (n-C18:1, periplasm) | ATP [cytosol] + H2O [cytosol] + 1,2-dioctadec-11-enoyl-sn-glycerol 3-phosphate [cytosol] → ADP [cytosol] + H+ [cytosol] + Phosphate [cytosol] + 1,2-dioctadec-11-enoyl-sn-glycerol 3-phosphate [periplasm] | several | - | WP_035573793.1 or WP_084331945.1 | -
Phosphatidylethanolamine transport via ABC system (n-C12:0, periplasm) | ATP [cytosol] + H2O [cytosol] + Phosphatidylethanolamine (didodecanoyl, n-C12:0) [cytosol] → ADP [cytosol] + H+ [cytosol] + Phosphate [cytosol] + Phosphatidylethanolamine (didodecanoyl, n-C12:0) [periplasm] | several | - | WP_035573793.1 or WP_084331945.1 | -
Phosphatidylethanolamine transport via ABC system (n-C14:0, periplasm) | ATP [cytosol] + H2O [cytosol] + Phosphatidylethanolamine (ditetradecanoyl, n-C14:0) [cytosol] → ADP [cytosol] + H+ [cytosol] + Phosphate [cytosol] + Phosphatidylethanolamine (ditetradecanoyl, n-C14:0) [periplasm] | several | - | WP_035573793.1 or WP_084331945.1 | -
Phosphatidylethanolamine transport via ABC system (n-C14:1, periplasm) | ATP [cytosol] + H2O [cytosol] + Phosphatidylethanolamine (ditetradec-7-enoyl, n-C14:1) [cytosol] → ADP [cytosol] + H+ [cytosol] + Phosphate [cytosol] + Phosphatidylethanolamine (ditetradec-7-enoyl, n-C14:1) [periplasm] | several | - | WP_035573793.1 or WP_084331945.1 | -
Phosphatidylethanolamine transport via ABC system (n-C16:0, periplasm) | ATP [cytosol] + H2O [cytosol] + Phosphatidylethanolamine (dihexadecanoyl, n-C16:0) [cytosol] → ADP [cytosol] + H+ [cytosol] + Phosphate [cytosol] + Phosphatidylethanolamine (dihexadecanoyl, n-C16:0) [periplasm] | several | - | WP_035573793.1 or WP_084331945.1 | -
Phosphatidylethanolamine transport via ABC system (n-C16:1, periplasm) | ATP [cytosol] + H2O [cytosol] + Phosphatidylethanolamine (dihexadec-9enoyl, n-C16:1) [cytosol] → ADP [cytosol] + H+ [cytosol] + Phosphate [cytosol] + Phosphatidylethanolamine (dihexadec-9enoyl, n-C16:1) [periplasm] | several | - | WP_035573793.1 or WP_084331945.1 | -
Phosphatidylethanolamine transport via ABC system (n-C18:0, periplasm) | ATP [cytosol] + H2O [cytosol] + Phosphatidylethanolamine (dioctadecanoyl, n-C18:0) [cytosol] → ADP [cytosol] + H+ [cytosol] + Phosphate [cytosol] + Phosphatidylethanolamine (dioctadecanoyl, n-C18:0) [periplasm] | several | - | WP_035573793.1 or WP_084331945.1 | -
Phosphatidylethanolamine transport via ABC system (n-C18:1, periplasm) | ATP [cytosol] + H2O [cytosol] + Phosphatidylethanolamine (dioctadec-11-enoyl, n-C18:1) [cytosol] → ADP [cytosol] + H+ [cytosol] + Phosphate [cytosol] + Phosphatidylethanolamine (dioctadec-11-enoyl, n-C18:1) [periplasm] | several | - | WP_035573793.1 or WP_084331945.1 | -
Phosphatidylglycerol transport via ABC system (n-C12:0, periplasm) | ATP [cytosol] + H2O [cytosol] + Phosphatidylglycerol (didodecanoyl, n-C12:0) [cytosol] → ADP [cytosol] + H+ [cytosol] + Phosphate [cytosol] + Phosphatidylglycerol (didodecanoyl, n-C12:0) [periplasm] | several | - | WP_035573793.1 or WP_084331945.1 | -
Phosphatidylglycerol transport via ABC system (n-C14:0, periplasm) | ATP [cytosol] + H2O [cytosol] + Phosphatidylglycerol (ditetradecanoyl, n-C14:0) [cytosol] → ADP [cytosol] + H+ [cytosol] + Phosphate [cytosol] + Phosphatidylglycerol (ditetradecanoyl, n-C14:0) [periplasm] | several | - | WP_035573793.1 or WP_084331945.1 | -
Phosphatidylglycerol transport via ABC system (n-C14:1, periplasm) | ATP [cytosol] + H2O [cytosol] + Phosphatidylglycerol (ditetradec-7-enoyl, n-C14:1) [cytosol] → ADP [cytosol] + H+ [cytosol] + Phosphate [cytosol] + Phosphatidylglycerol (ditetradec-7-enoyl, n-C14:1) [periplasm] | several | - | WP_035573793.1 or WP_084331945.1 | -
Phosphatidylglycerol transport via ABC system (n-C16:0, periplasm) | ATP [cytosol] + H2O [cytosol] + Phosphatidylglycerol (dihexadecanoyl, n-C16:0) [cytosol] → ADP [cytosol] + H+ [cytosol] + Phosphate [cytosol] + Phosphatidylglycerol (dihexadecanoyl, n-C16:0) [periplasm] | several | - | WP_035573793.1 or WP_084331945.1 | -
Phosphatidylglycerol transport via ABC system (n-C16:1, periplasm) | ATP [cytosol] + H2O [cytosol] + Phosphatidylglycerol (dihexadec-9-enoyl, n-C16:1) [cytosol] → ADP [cytosol] + H+ [cytosol] + Phosphate [cytosol] + Phosphatidylglycerol (dihexadec-9-enoyl, n-C16:1) [periplasm] | several | - | WP_035573793.1 or WP_084331945.1 | -
Phosphatidylglycerol transport via ABC system (n-C18:0, periplasm) | ATP [cytosol] + H2O [cytosol] + Phosphatidylglycerol (dioctadecanoyl, n-C18:0) [cytosol] → ADP [cytosol] + H+ [cytosol] + Phosphate [cytosol] + Phosphatidylglycerol (dioctadecanoyl, n-C18:0) [periplasm] | several | - | WP_035573793.1 or WP_084331945.1 | -
Phosphatidylglycerol transport via ABC system (n-C18:1, periplasm) | ATP [cytosol] + H2O [cytosol] + Phosphatidylglycerol (dioctadec-11-enoyl, n-C18:1) [cytosol] → ADP [cytosol] + H+ [cytosol] + Phosphate [cytosol] + Phosphatidylglycerol (dioctadec-11-enoyl, n-C18:1) [periplasm] | several | - | WP_035573793.1 or WP_084331945.1 | -
Phosphatidylglycerophosphate transport via ABC system (n-C12:0, periplasm) | ATP [cytosol] + H2O [cytosol] + Phosphatidylglycerophosphate (didodecanoyl, n-C12:0) [cytosol] → ADP [cytosol] + H+ [cytosol] + Phosphate [cytosol] + Phosphatidylglycerophosphate (didodecanoyl, n-C12:0) [periplasm] | several | - | WP_035573793.1 or WP_084331945.1 | -
Phosphatidylglycerophosphate transport via ABC system (n-C14:0, periplasm) | ATP [cytosol] + H2O [cytosol] + Phosphatidylglycerophosphate (ditetradecanoyl, n-C14:0) [cytosol] → ADP [cytosol] + H+ [cytosol] + Phosphate [cytosol] + Phosphatidylglycerophosphate (ditetradecanoyl, n-C14:0) [periplasm] | several | - | WP_035573793.1 or WP_084331945.1 | -
Phosphatidylglycerophosphate transport via ABC system (n-C14:1, periplasm) | ATP [cytosol] + H2O [cytosol] + Phosphatidylglycerophosphate (ditetradec-7-enoyl, n-C14:1) [cytosol] → ADP [cytosol] + H+ [cytosol] + Phosphate [cytosol] + Phosphatidylglycerophosphate (ditetradec-7-enoyl, n-C14:1) [periplasm] | several | - | WP_035573793.1 or WP_084331945.1 | -
Phosphatidylglycerophosphate transport via ABC system (n-C16:0, periplasm) | ATP [cytosol] + H2O [cytosol] + Phosphatidylglycerophosphate (dihexadecanoyl, n-C16:0) [cytosol] → ADP [cytosol] + H+ [cytosol] + Phosphate [cytosol] + Phosphatidylglycerophosphate (dihexadecanoyl, n-C16:0) [periplasm] | several | - | WP_035573793.1 or WP_084331945.1 | -
Phosphatidylglycerophosphate transport via ABC system (n-C16:1, periplasm) | ATP [cytosol] + H2O [cytosol] + Phosphatidylglycerophosphate (dihexadec-9-enoyl, n-C16:1) [cytosol] → ADP [cytosol] + H+ [cytosol] + Phosphate [cytosol] + Phosphatidylglycerophosphate (dihexadec-9-enoyl, n-C16:1) [periplasm] | several | - | WP_035573793.1 or WP_084331945.1 | -
Phosphatidylglycerophosphate transport via ABC system (n-C18:0, periplasm) | ATP [cytosol] + H2O [cytosol] + Phosphatidylglycerophosphate (dioctadecanoyl, n-C18:0) [cytosol] → ADP [cytosol] + H+ [cytosol] + Phosphate [cytosol] + Phosphatidylglycerophosphate (dioctadecanoyl, n-C18:0) [periplasm] | several | - | WP_035573793.1 or WP_084331945.1 | -
Phosphatidylglycerophosphate transport via ABC system (n-C18:1, periplasm) | ATP [cytosol] + H2O [cytosol] + Phosphatidylglycerophosphate (dioctadec-11-enoyl, n-C18:1) [cytosol] → ADP [cytosol] + H+ [cytosol] + Phosphate [cytosol] + Phosphatidylglycerophosphate (dioctadec-11-enoyl, n-C18:1) [periplasm] | several | - | WP_035573793.1 or WP_084331945.1 | -
Inorganic diphosphatase (one proton translocation) (periplasm) | H2O [cytosol] + Diphosphate [cytosol] → 2 Phosphate [cytosol] + H+ [periplasm] | several | 3.6.1.1 | WP_035572652.1 | -
H+/Propionate symporter (periplasm) | H+ [periplasm] + Propionate (n-C3:0) [periplasm] → H+ [cytosol] + Propionate (n-C3:0) [cytosol] | several | - | WP_035573029.1 | -
Na+/Propionate symporter (periplasm) | Sodium [periplasm] + Propionate (n-C3:0) [periplasm] → Sodium [cytosol] + Propionate (n-C3:0) [cytosol] | several | - | WP_035573029.1 | -
L-Prolinylglycine (Pro-Gly) transport via ABC system (periplasm) | ATP [cytosol] + H2O [cytosol] + L-Prolinylglycine [periplasm] → ADP [cytosol] + H+ [cytosol] + Phosphate [cytosol] + L-Prolinylglycine [cytosol] | several | - | - | -
L-proline reversible transport via proton symport (periplasm) | H+ [periplasm] + L-Proline [periplasm] ⇌ H+ [cytosol] + L-Proline [cytosol] | several | - | WP_084331925.1 | -
Pyruvate reversible transport via proton symport (periplasm) | H+ [periplasm] + Pyruvate [periplasm] ⇌ H+ [cytosol] + Pyruvate [cytosol] | several | - | WP_035573029.1 | -
Pyruvate transport via sodium symport | Sodium [periplasm] + Pyruvate [periplasm] → Sodium [cytosol] + Pyruvate [cytosol] | several | - | WP_035573029.1 | -
D Tartrate facilitated transport periplasm | D-tartrate [periplasm] ⇌ D-tartrate [cytosol] | several | - | - | -
Taurine transport via ABC system (periplasm) | ATP [cytosol] + H2O [cytosol] + Taurine [periplasm] → ADP [cytosol] + H+ [cytosol] + Phosphate [cytosol] + Taurine [cytosol] | several | 3.6.3.36 | - | -
UHBZ1t LPAREN pp RPAREN | H+ [periplasm] + 4-Hydroxybenzoate [periplasm] ⇌ 4-Hydroxybenzoate [cytosol] + H+ [cytosol] | several | - | WP_051596101.1 | -
Arsenate reversible transport via symport (periplasm) | H+ [periplasm] + Arsenate [periplasm] ⇌ Arsenate [cytosol] + H+ [cytosol] | several | - | - | -
Arsenate transporter via sodium antiport (periplasm) | Arsenate [cytosol] + Sodium [periplasm] → Sodium [cytosol] + Arsenate [periplasm] | several | - | WP_035569113.1 | -
D-arabinose transport via proton symport (periplasm) | H+ [periplasm] + D Arabinose [periplasm] → H+ [cytosol] + D Arabinose [cytosol] | several | - | - | -
D-arabinose transport via proton antiport (periplasm) | H+ [periplasm] + D Arabinose [cytosol] → H+ [cytosol] + D Arabinose [periplasm] | several | - | WP_035572699.1 | -
Indole transport via proton symport, irreversible (periplasm) | H+ [cytosol] + Indole [cytosol] → H+ [periplasm] + Indole [periplasm] | several | - | WP_035569798.1 or (WP_035569797.1 and WP_035569798.1) or (WP_035569797.1 and WP_035569798.1 and WP_051596323.1) | -
Indole transport via proton symport, reversible (periplasm) | H+ [periplasm] + Indole [periplasm] ⇌ H+ [cytosol] + Indole [cytosol] | several | - | - | -
L-threonine efflux transport via proton antiport (periplasm) | L-Threonine [cytosol] + H+ [periplasm] → H+ [cytosol] + L-Threonine [periplasm] | several | - | WP_051595938.1 | -
L-threonine reversible transport via proton symport (periplasm) | H+ [periplasm] + L-Threonine [periplasm] ⇌ H+ [cytosol] + L-Threonine [cytosol] | several | - | - | -

Genes: WP_051596101.1, WP_035573029.1, WP_084331925.1, WP_035569113.1, WP_035569752.1, WP_035570726.1, WP_084332042.1, WP_035568922.1, WP_035571338.1, WP_035572699.1, WP_035571034.1, WP_051596321.1, WP_051595999.1, WP_035570894.1, WP_035569798.1, WP_035569797.1, WP_051596323.1, WP_035573793.1, WP_084331945.1, WP_051595938.1, WP_035572428.1, WP_035572652.1

Subsystem: Transport, Inner Membrane